Ethanolamine degradation in Pseudomonas duriflava

Class: Amine and polyamine degradation. Proteins placed by automatic annotation (unreviewed entries).

Member: ethanolamine ammonia-lyase (EC 4.3.1.7). Genes: eutC (IQ22_00061, A0A562QNP8), eutB (IQ22_00060, A0A562QQK6)
  ethanolamine = acetaldehyde + NH4(+) [RHEA:15313]
